Organism: Homo sapiens
Evidence: text mining, prediction, high-throughput screens or automatic expansion of pathway diagrams; not curated as such by hand

Text-mined or predicted regulation:
- CSNK1E (Casein kinase I isoform epsilon) acts on [this gene product] [NetworKIN; PMID 17570479]
- Signalling regulators without a cited paper, each acts on [this gene product]: MAPK8, MAPK9 [REACH, Sparser]
- ATF3 (Cyclic AMP-dependent transcription factor ATF-3) induces transcription of [this gene product] [ExTRI, ReMap, DoRothEA confidence D; PMID 16092758]
- ESR1 (Estrogen receptor) induces transcription of [this gene product] [ExTRI, JASPAR, PAZAR, DoRothEA confidence C; PMID 16574066]
- TP53 (Cellular tumor antigen p53) induces transcription of [this gene product] [ExTRI, GEREDB; PMID 17393088]
- Transcription factors without a cited paper, each regulates transcription of [this gene product]: ADNP, ARID3A, ATF4, ATF7, CEBPB, CEBPD, CREB1, CREB3, CREM, E2F5, FOSL1, FOXO1, GFI1B, GLYR1, GTF2B, HNF4G, IKZF1, IRF9, JUN, JUNB, JUND, MAFB, MEIS1, NFE2, NFE2L2, NFYA, NR1H2, NR2F2, NR2F6, NR3C1, PBX2, PKNOX1, PPARG, RXRA, SNAPC4, TBP, TEAD2, TEAD4, ZFX, ZNF143, ZNF175, ZNF384, ZNF589, ZNF644 [ReMap, DoRothEA confidence D]; BACH1, CEBPG [ARACNe-GTEx, ReMap, DoRothEA confidence C]; CEBPA [PAZAR, ReMap, DoRothEA confidence B]; CTCF, E2F4, ETS1, FOS, FOXA1, GATA3, HNF4A, SPI1, TFAP2C [PAZAR, DoRothEA confidence D]; E2F2 [RegNetwork, TRED, DoRothEA confidence D]; MITF [ARACNe-GTEx, PAZAR, DoRothEA confidence D]; STAT1 [HOCOMOCO, JASPAR, PAZAR, DoRothEA confidence C]; TP73 [HOCOMOCO, ReMap, DoRothEA confidence C]
- Phosphorylation at Thr25 by MAPK8 [REACH, Sparser]; MAPK9 [REACH, Sparser]
- Phosphorylation at Thr45 by MAPK8 [REACH, Sparser]; MAPK9 [REACH, Sparser]
- Phosphorylation at Ser147 by MAPK8 [REACH, Sparser]; MAPK9 [REACH, Sparser]
- Phosphorylation at Ser180 by PLK1 [Sparser; PMID 23661607]
- Phosphorylation at Ser200 by CSNK1E [KEA; PMID 17570479]
- Phosphorylation at Ser204 by PRKCA [KEA; PMID 17570479]

Target: CLIP1
Identifier: P30622
Protein name: CAP-Gly domain-containing linker protein 1